Organism: Allomyces macrogynus ATCC 38327. Proteins placed by automatic annotation (unreviewed entries).

Sub-pathway: phosphatidylglycerol from CDP-diacylglycerol
Step 1 of 2: CDP-diacylglycerol--glycerol-3-phosphate 1-phosphatidyltransferase (EC 2.7.8.5). Genes: AMAG_14781 (A0A0L0T5E8), AMAG_15248 (A0A0L0T8X9)
  a CDP-1,2-diacyl-sn-glycerol + sn-glycerol 3-phosphate = a 1,2-diacyl-sn-glycero-3-phospho-(1'-sn-glycero-3'-phosphate) + CMP + H(+) [RHEA:12593]

Pathway: phosphatidylglycerol biosynthesis (phospholipid metabolism) in Allomyces macrogynus ATCC 38327.
